UMP biosynthesis via salvage pathway in Albidovulum denitrificans

Class: Pyrimidine metabolism. Proteins placed by automatic annotation (unreviewed entries).

Sub-pathway: UMP from uracil
Step 1 of 1: uracil phosphoribosyltransferase (EC 2.4.2.9). Genes: upp (LX70_01152, A0A2S8SER6)
  UMP + diphosphate = 5-phospho-alpha-D-ribose 1-diphosphate + uracil [RHEA:13017]
